Organism: Oropetium thomaeum
Source: MapMan bin assignment (PLAZA 5.0)

Genes assigned to this bin (1):
- Ot_Chr3_g06910

MapMan bin: RNA processing > RNA surveillance > mRNA deadenylation-dependent decay > mRNA decapping complex > regulatory component DCP5
Identifier: 16.4.2.2.3
Parent bin: RNA processing > RNA surveillance > mRNA deadenylation-dependent decay > mRNA decapping complex
